Organism: Medicago truncatula
Source: PlantRegMap
Method: promoter motif matches that lie in conserved elements or pass the FunTFBS conservation filter

Targets with a functional binding site (FunTFBS) (672):
Medtr8g027525, Medtr5g072900, Medtr4g064730, Medtr1g032950, Medtr1g105290, Medtr3g010880, Medtr8g088330, Medtr2g010900, Medtr5g013783, Medtr6g038630, Medtr2g035450, Medtr8g089435, Medtr7g093670, Medtr1g103740, Medtr6g465460, Medtr2g097650, Medtr0317s0050, Medtr7g068270, Medtr7g034570, Medtr7g085440, Medtr2g087120, Medtr3g055010, Medtr3g115560, Medtr3g014030, Medtr7g033060,
Medtr7g027120, Medtr8g463990, Medtr2g009700, Medtr5g069710, Medtr3g096250, Medtr1g082400, Medtr6g016340, Medtr1g102360, Medtr8g039290, Medtr3g103490, Medtr4g132560, Medtr6g081290, Medtr1g108620, Medtr7g106250, Medtr4g114810, Medtr2g062860, Medtr5g025410, Medtr8g007580, Medtr5g081720, Medtr6g463930, Medtr8g038920, Medtr7g030040, Medtr2g025330, Medtr3g056685, Medtr5g049720,
Medtr8g022690, Medtr4g031230, Medtr4g021500, Medtr3g113170, Medtr4g114920, Medtr1g089865, Medtr2g062480, Medtr4g036610, Medtr0466s0020, Medtr7g022630, Medtr6g060515, Medtr3g061130, Medtr5g019940, Medtr3g014510, Medtr1g109710, Medtr2g096010, Medtr3g061120, Medtr8g039960, Medtr5g071350, Medtr7g100420, Medtr1g019140, Medtr5g062900, Medtr7g106690, Medtr4g033230, Medtr8g016140,
Medtr1g084180, Medtr1g069070, Medtr2g029230, Medtr1g013320, Medtr4g106730, Medtr8g091360, Medtr1g022505, Medtr7g061010, Medtr8g095450, Medtr7g072500, Medtr5g064500, Medtr3g091760, Medtr8g101870, Medtr6g069600, Medtr5g015920, Medtr7g015050, Medtr1g085480, Medtr1g114380, Medtr3g450760, Medtr5g087890, Medtr5g042920, Medtr5g019930, Medtr6g074770, Medtr2g065730, Medtr4g028130,
Medtr2g013200, Medtr8g023240, Medtr5g027090, Medtr3g055020, Medtr2g084615, Medtr6g053140, Medtr4g114970, Medtr8g072670, Medtr5g094300, Medtr8g077440, Medtr0021s0200, Medtr4g094688, Medtr5g006795, Medtr3g069730, Medtr3g074840, Medtr4g094602, Medtr1g012850, Medtr2g081420, Medtr4g012780, Medtr1g008530, Medtr6g022710, Medtr2g031770, Medtr4g119060, Medtr6g021760, Medtr4g123440,
Medtr3g089170, Medtr6g013230, Medtr5g018490, Medtr3g073690, Medtr3g006640, Medtr4g124980, Medtr2g069750, Medtr6g079500, Medtr7g088750, Medtr1g074250, Medtr7g028600, Medtr4g124420, Medtr3g467060, Medtr4g094358, Medtr8g018445, Medtr8g069515, Medtr4g088905, Medtr3g010390, Medtr3g064930, Medtr7g057270, Medtr1g028210, Medtr2g014310, Medtr4g095065, Medtr3g103230, Medtr7g407000,
Medtr3g064980, Medtr2g021540, Medtr3g014750, Medtr1g115430, Medtr2g028350, Medtr4g068560, Medtr5g084550, Medtr5g048860, Medtr3g100110, Medtr3g077750, Medtr7g052380, Medtr4g009260, Medtr7g063690, Medtr2g101420, Medtr7g039400, Medtr6g043870, Medtr4g050460, Medtr3g093220, Medtr8g093390, Medtr7g005880, Medtr1g060070, Medtr1g073670, Medtr5g018190, Medtr5g033410, Medtr4g132200,
Medtr3g057930, Medtr6g011510, Medtr7g012580, Medtr1g089820, Medtr4g023550, Medtr3g463080, Medtr4g032777, Medtr3g452610, Medtr2g020720, Medtr3g014010, Medtr5g007717, Medtr7g069290, Medtr4g061860, Medtr7g052170, Medtr1g079470, Medtr4g071890, Medtr7g028553, Medtr7g063960, Medtr2g038645, Medtr6g043890, Medtr3g498835, Medtr5g011170, Medtr2g098510, Medtr1g081570, Medtr6g043060,
Medtr7g074080, Medtr1g099880, Medtr7g029350, Medtr4g075080, Medtr1g024025, Medtr3g055080, Medtr3g100080, Medtr1g056700, Medtr7g056257, Medtr6g092010, Medtr7g038710, Medtr1g082850, Medtr5g011780, Medtr3g083700, Medtr5g093930, Medtr1g063240, Medtr4g060090, Medtr3g096330, Medtr1g105300, Medtr4g075120, Medtr6g045593, Medtr3g052450, Medtr4g132550, Medtr6g039100, Medtr4g435288,
Medtr4g083250, Medtr3g085840, Medtr5g040710, Medtr8g104250, Medtr6g079670, Medtr3g092110, Medtr1g095450, Medtr6g089780, Medtr3g118190, Medtr8g073875, Medtr8g055900, Medtr2g066840, Medtr1g053025, Medtr1g072745, Medtr8g092590, Medtr1g088965, Medtr5g072260, Medtr7g114220, Medtr1g097140, Medtr8g468220, Medtr4g087480, Medtr7g006800, Medtr5g009540, Medtr6g035315, Medtr7g022370,
Medtr5g010730, Medtr7g017510, Medtr4g074870, Medtr5g082950, Medtr5g041970, Medtr0021s0130, Medtr2g021810, Medtr1g045030, Medtr7g006890, Medtr7g083030, Medtr4g065103, Medtr7g032400, Medtr4g082990, Medtr4g058025, Medtr4g049620, Medtr3g065010, Medtr1g020080, Medtr3g047410, Medtr4g005500, Medtr7g086630, Medtr7g100325, Medtr2g069345, Medtr8g059225, Medtr3g111430, Medtr5g030480,
Medtr7g083210, Medtr7g017520, Medtr7g105820, Medtr2g094710, Medtr4g007880, Medtr5g464420, Medtr5g087660, Medtr6g071330, Medtr6g079660, Medtr7g445860, Medtr7g084490, Medtr1g061130, Medtr3g117730, Medtr4g082140, Medtr4g009230, Medtr0562s0010, Medtr6g043090, Medtr4g131060, Medtr5g013050, Medtr4g085050, Medtr5g009840, Medtr2g066205, Medtr4g114785, Medtr1g110250, Medtr7g053070,
Medtr4g122060, Medtr7g014360, Medtr4g132880, Medtr4g033295, Medtr4g029320, Medtr7g006790, Medtr2g449780, Medtr5g017680, Medtr1g072300, Medtr2g006380, Medtr6g033340, Medtr0085s0030, Medtr1g059880, Medtr7g100520, Medtr1g025235, Medtr6g091930, Medtr1g056490, Medtr6g016725, Medtr7g104905, Medtr3g093660, Medtr2g014830, Medtr2g070750, Medtr3g008860, Medtr3g061980, Medtr5g062110,
Medtr1g081180, Medtr4g126920, Medtr1g089620, Medtr5g089610, Medtr1g109390, Medtr5g042247, Medtr0035s0050, Medtr5g013650, Medtr5g006960, Medtr2g054175, Medtr1g025850, Medtr8g037760, Medtr7g078720, Medtr1g033100, Medtr3g102420, Medtr5g077270, Medtr5g029090, Medtr1g031110, Medtr4g062050, Medtr0445s0040, Medtr7g024430, Medtr0583s0010, Medtr4g083390, Medtr7g078710, Medtr2g102150,
Medtr3g036200, Medtr2g023600, Medtr3g434780, Medtr0373s0010, Medtr8g089320, Medtr1g072660, Medtr0004s0610, Medtr8g009570, Medtr7g114900, Medtr5g022220, Medtr5g005350, Medtr3g465420, Medtr8g072105, Medtr1g057860, Medtr8g071130, Medtr6g008820, Medtr2g039645, Medtr4g129065, Medtr1g060410, Medtr5g088310, Medtr6g059780, Medtr1g097290, Medtr4g115860, Medtr4g078750, Medtr7g445870,
Medtr3g104830, Medtr2g007610, Medtr3g009540, Medtr4g051702, Medtr1g031890, Medtr7g081260, Medtr3g007830, Medtr5g071805, Medtr8g031000, Medtr7g112330, Medtr4g051450, Medtr6g043790, Medtr6g053110, Medtr5g084823, Medtr1g019200, Medtr8g062330, Medtr7g079410, Medtr8g015770, Medtr2g022900, Medtr2g078870, Medtr6g075180, Medtr4g132340, Medtr3g074970, Medtr2g030370, Medtr0504s0050,
Medtr8g007345, Medtr4g099380, Medtr4g048230, Medtr7g116210, Medtr2g055010, Medtr5g018910, Medtr2g100680, Medtr7g060270, Medtr7g406760, Medtr5g036420, Medtr3g073990, Medtr3g006570, Medtr4g078770, Medtr1g112520, Medtr4g094718, Medtr6g038020, Medtr2g061370, Medtr7g033415, Medtr3g070410, Medtr4g108590, Medtr5g010470, Medtr4g014550, Medtr7g113755, Medtr3g106290, Medtr8g027930,
Medtr2g438020, Medtr7g096330, Medtr5g035810, Medtr7g034615, Medtr3g101780, Medtr3g463910, Medtr5g024060, Medtr0021s0190, Medtr2g023440, Medtr2g435540, Medtr8g070015, Medtr3g061050, Medtr8g007135, Medtr7g015060, Medtr8g093950, Medtr1g108340, Medtr3g082230, Medtr7g072330, Medtr1g108410, Medtr7g451850, Medtr3g055390, Medtr8g023490, Medtr1g061860, Medtr4g005300, Medtr2g101430,
Medtr7g104640, Medtr7g056533, Medtr3g079330, Medtr7g015100, Medtr3g461520, Medtr7g088560, Medtr7g034095, Medtr3g088545, Medtr7g451410, Medtr4g093150, Medtr2g063620, Medtr4g027050, Medtr7g112070, Medtr2g028300, Medtr4g415350, Medtr7g108440, Medtr4g057540, Medtr3g100480, Medtr0220s0090, Medtr4g017810, Medtr4g131690, Medtr4g086250, Medtr8g065645, Medtr4g428370, Medtr0015s0100,
Medtr7g084805, Medtr8g014330, Medtr7g014410, Medtr5g078400, Medtr5g055550, Medtr2g025790, Medtr6g087290, Medtr3g107880, Medtr2g049540, Medtr6g061240, Medtr5g053260, Medtr1g031310, Medtr4g116130, Medtr8g068000, Medtr7g106100, Medtr7g034745, Medtr5g006900, Medtr6g092190, Medtr1g014390, Medtr5g034030, Medtr5g038795, Medtr5g040410, Medtr1g115230, Medtr6g464330, Medtr8g074390,
Medtr3g056500, Medtr5g072735, Medtr1g116470, Medtr1g090600, Medtr2g438830, Medtr6g060510, Medtr8g099510, Medtr8g073910, Medtr3g463810, Medtr0173s0030, Medtr5g019420, Medtr4g134480, Medtr7g071110, Medtr1g054285, Medtr2g089665, Medtr8g466790, Medtr1g084030, Medtr5g033920, Medtr4g061690, Medtr1g032250, Medtr3g006290, Medtr8g063050, Medtr7g406770, Medtr7g031880, Medtr4g049730,
Medtr5g068870, Medtr1g054340, Medtr0028s0240, Medtr8g078850, Medtr7g078330, Medtr4g097540, Medtr5g044640, Medtr3g461500, Medtr3g061040, Medtr3g092640, Medtr0052s0120, Medtr3g039820, Medtr1g096990, Medtr3g024190, Medtr2g009130, Medtr1g033090, Medtr6g091670, Medtr3g095830, Medtr5g033450, Medtr5g049270, Medtr8g099515, Medtr3g007260, Medtr1g037690, Medtr8g095030, Medtr7g092840,
Medtr2g048580, Medtr8g021090, Medtr7g061060, Medtr3g077460, Medtr5g008660, Medtr3g107490, Medtr3g062000, Medtr4g075270, Medtr8g012410, Medtr8g466280, Medtr5g011540, Medtr6g059715, Medtr7g015400, Medtr7g009060, Medtr7g077000, Medtr1g041115, Medtr5g008705, Medtr8g107290, Medtr3g060230, Medtr1g107165, Medtr3g106115, Medtr6g009455, Medtr7g114630, Medtr4g127780, Medtr8g027780,
Medtr8g089310, Medtr5g083490, Medtr4g088735, Medtr4g097030, Medtr2g094890, Medtr1g081253, Medtr0055s0130, Medtr8g077430, Medtr2g007010, Medtr6g012765, Medtr8g465860, Medtr3g069670, Medtr1g068945, Medtr4g012950, Medtr3g106340, Medtr7g086640, Medtr1g031105, Medtr0028s0170, Medtr6g043180, Medtr5g464620, Medtr1g107265, Medtr6g036530, Medtr5g073460, Medtr7g102330, Medtr1g096640,
Medtr6g465470, Medtr3g104980, Medtr2g029370, Medtr4g073830, Medtr7g026850, Medtr5g082000, Medtr3g050030, Medtr4g097510, Medtr7g045120, Medtr1g030380, Medtr0034s0110, Medtr5g030420, Medtr2g100480, Medtr8g069400, Medtr3g092780, Medtr1g105535, Medtr3g005100, Medtr3g025425, Medtr7g093860, Medtr8g072600, Medtr2g070390, Medtr2g084285, Medtr7g031920, Medtr3g088610, Medtr4g063870,
Medtr7g011345, Medtr2g100530, Medtr7g087140, Medtr8g107310, Medtr8g090035, Medtr5g079810, Medtr3g014200, Medtr7g053390, Medtr4g038330, Medtr8g026990, Medtr2g015670, Medtr3g014615, Medtr6g042480, Medtr4g094578, Medtr5g088915, Medtr6g059930, Medtr3g114500, Medtr8g468820, Medtr6g071535, Medtr6g083080, Medtr1g015740, Medtr8g073050, Medtr8g072950, Medtr5g054560, Medtr2g071880,
Medtr8g102160, Medtr4g084160, Medtr3g106930, Medtr3g005880, Medtr5g013810, Medtr0055s0080, Medtr0061s0110, Medtr6g018300, Medtr2g091340, Medtr5g066993, Medtr2g020660, Medtr1g026080, Medtr5g090340, Medtr7g023150, Medtr1g094845, Medtr7g115290, Medtr2g069990, Medtr7g052370, Medtr8g468810, Medtr2g103600, Medtr5g006640, Medtr1g039780

Targets with a motif in a conserved element (821):
Medtr0002s0270, Medtr0002s0280, Medtr0005s0150, Medtr0009s0120, Medtr0013s0120, Medtr0019s0100, Medtr0026s0160, Medtr0027s0220, Medtr0030s0280, Medtr0045s0080, Medtr0052s0060, Medtr0052s0070, Medtr0052s0080, Medtr0052s0100, Medtr0055s0090, Medtr0055s0120, Medtr0082s0050, Medtr0082s0070, Medtr0082s0160, Medtr0082s0170, Medtr0150s0010, Medtr0152s0120, Medtr0154s0020, Medtr0179s0050, Medtr0182s0050,
Medtr0212s0030, Medtr0212s0040, Medtr0287s0050, Medtr0311s0010, Medtr0368s0010, Medtr0446s0050, Medtr0495s0020, Medtr0515s0020, Medtr0535s0060, Medtr1g007370, Medtr1g007440, Medtr1g008580, Medtr1g008765, Medtr1g009570, Medtr1g011710, Medtr1g012910, Medtr1g015010, Medtr1g017080, Medtr1g021040, Medtr1g025655, Medtr1g026850, Medtr1g028300, Medtr1g028440, Medtr1g029150, Medtr1g031140,
Medtr1g031150, Medtr1g033960, Medtr1g036280, Medtr1g037500, Medtr1g037650, Medtr1g040965, Medtr1g040975, Medtr1g041455, Medtr1g041800, Medtr1g041820, Medtr1g044480, Medtr1g045130, Medtr1g045430, Medtr1g046130, Medtr1g048130, Medtr1g048860, Medtr1g051765, Medtr1g052810, Medtr1g054865, Medtr1g055435, Medtr1g056710, Medtr1g060830, Medtr1g060840, Medtr1g063420, Medtr1g063920,
Medtr1g064500, Medtr1g066590, Medtr1g067150, Medtr1g068810, Medtr1g069910, Medtr1g070370, Medtr1g070435, Medtr1g070520, Medtr1g071360, Medtr1g072500, Medtr1g072580, Medtr1g072790, Medtr1g072850, Medtr1g073130, Medtr1g073210, Medtr1g073300, Medtr1g076370, Medtr1g077160, Medtr1g080350, Medtr1g080470, Medtr1g080640, Medtr1g081230, Medtr1g082420, Medtr1g082450, Medtr1g083995,
Medtr1g084780, Medtr1g085150, Medtr1g085610, Medtr1g085930, Medtr1g086340, Medtr1g087520, Medtr1g087900, Medtr1g088260, Medtr1g088375, Medtr1g089310, Medtr1g090035, Medtr1g090110, Medtr1g090340, Medtr1g092570, Medtr1g093720, Medtr1g094260, Medtr1g095255, Medtr1g096970, Medtr1g097570, Medtr1g097580, Medtr1g097850, Medtr1g099220, Medtr1g100727, Medtr1g100777, Medtr1g101130,
Medtr1g102520, Medtr1g103180, Medtr1g103240, Medtr1g106095, Medtr1g106100, Medtr1g106535, Medtr1g107085, Medtr1g107185, Medtr1g107405, Medtr1g107510, Medtr1g108305, Medtr1g108330, Medtr1g108690, Medtr1g110140, Medtr1g110210, Medtr1g110380, Medtr1g110980, Medtr1g111060, Medtr1g111180, Medtr1g112700, Medtr1g113960, Medtr1g115260, Medtr1g115310, Medtr1g116370, Medtr1g116565,
Medtr1g116790, Medtr2g005455, Medtr2g005760, Medtr2g006340, Medtr2g007810, Medtr2g009290, Medtr2g009430, Medtr2g009450, Medtr2g010370, Medtr2g010410, Medtr2g015260, Medtr2g015330, Medtr2g015430, Medtr2g015520, Medtr2g016160, Medtr2g016740, Medtr2g016810, Medtr2g017885, Medtr2g018125, Medtr2g019170, Medtr2g019220, Medtr2g019640, Medtr2g020500, Medtr2g020710, Medtr2g020890,
Medtr2g020940, Medtr2g021480, Medtr2g021510, Medtr2g021660, Medtr2g021790, Medtr2g022770, Medtr2g023020, Medtr2g023510, Medtr2g023750, Medtr2g023990, Medtr2g027760, Medtr2g028910, Medtr2g030540, Medtr2g030690, Medtr2g031670, Medtr2g032150, Medtr2g033370, Medtr2g035405, Medtr2g036063, Medtr2g038310, Medtr2g039370, Medtr2g044600, Medtr2g045780, Medtr2g046000, Medtr2g059220,
Medtr2g059590, Medtr2g060565, Medtr2g064460, Medtr2g065540, Medtr2g065740, Medtr2g070420, Medtr2g071640, Medtr2g077970, Medtr2g078510, Medtr2g080010, Medtr2g082390, Medtr2g084630, Medtr2g085045, Medtr2g088020, Medtr2g089915, Medtr2g090200, Medtr2g090265, Medtr2g090270, Medtr2g090575, Medtr2g090895, Medtr2g090905, Medtr2g093650, Medtr2g094960, Medtr2g095180, Medtr2g096890,
Medtr2g097467, Medtr2g097473, Medtr2g097780, Medtr2g098850, Medtr2g098960, Medtr2g099090, Medtr2g100390, Medtr2g101400, Medtr2g102080, Medtr2g103510, Medtr2g104100, Medtr2g105380, Medtr2g435530, Medtr2g436610, Medtr2g449870, Medtr2g449880, Medtr2g450070, Medtr2g451450, Medtr2g461940, Medtr3g006740, Medtr3g008720, Medtr3g014280, Medtr3g017390, Medtr3g019390, Medtr3g023110,
Medtr3g024170, Medtr3g030510, Medtr3g031360, Medtr3g034085, Medtr3g035130, Medtr3g035620, Medtr3g035630, Medtr3g035635, Medtr3g035650, Medtr3g037190, Medtr3g040150, Medtr3g040300, Medtr3g051110, Medtr3g051610, Medtr3g051790, Medtr3g053230, Medtr3g053780, Medtr3g055740, Medtr3g058580, Medtr3g063040, Medtr3g063250, Medtr3g063940, Medtr3g064490, Medtr3g064900, Medtr3g065100,
Medtr3g065130, Medtr3g067685, Medtr3g068015, Medtr3g070755, Medtr3g070860, Medtr3g071040, Medtr3g071080, Medtr3g071540, Medtr3g072590, Medtr3g073730, Medtr3g074260, Medtr3g074700, Medtr3g075320, Medtr3g076870, Medtr3g078320, Medtr3g078520, Medtr3g079380, Medtr3g079670, Medtr3g079925, Medtr3g080160, Medtr3g080640, Medtr3g082450, Medtr3g084520, Medtr3g084860, Medtr3g085440,
Medtr3g085960, Medtr3g086360, Medtr3g088040, Medtr3g088510, Medtr3g088775, Medtr3g088820, Medtr3g088870, Medtr3g090150, Medtr3g090170, Medtr3g091290, Medtr3g093160, Medtr3g093700, Medtr3g093710, Medtr3g094710, Medtr3g095060, Medtr3g095070, Medtr3g096110, Medtr3g096640, Medtr3g098560, Medtr3g098760, Medtr3g098860, Medtr3g099170, Medtr3g099370, Medtr3g099550, Medtr3g099920,
Medtr3g100280, Medtr3g100660, Medtr3g100680, Medtr3g101370, Medtr3g101670, Medtr3g102590, Medtr3g102920, Medtr3g103220, Medtr3g103380, Medtr3g103410, Medtr3g105730, Medtr3g106710, Medtr3g108160, Medtr3g109870, Medtr3g110390, Medtr3g111300, Medtr3g111350, Medtr3g112160, Medtr3g113720, Medtr3g113800, Medtr3g113880, Medtr3g114675, Medtr3g114700, Medtr3g114850, Medtr3g115620,
Medtr3g115870, Medtr3g115960, Medtr3g117490, Medtr3g117610, Medtr3g435680, Medtr3g448620, Medtr3g449790, Medtr3g462290, Medtr3g463450, Medtr3g463750, Medtr3g465110, Medtr3g466540, Medtr3g466550, Medtr4g006040, Medtr4g006070, Medtr4g006120, Medtr4g006250, Medtr4g007380, Medtr4g007390, Medtr4g007470, Medtr4g008530, Medtr4g009080, Medtr4g010160, Medtr4g011180, Medtr4g011870,
Medtr4g014250, Medtr4g014680, Medtr4g015110, Medtr4g017880, Medtr4g019320, Medtr4g021027, Medtr4g023010, Medtr4g024600, Medtr4g024810, Medtr4g027435, Medtr4g028580, Medtr4g029480, Medtr4g033210, Medtr4g035280, Medtr4g037470, Medtr4g046707, Medtr4g050960, Medtr4g052000, Medtr4g056480, Medtr4g057090, Medtr4g057655, Medtr4g057705, Medtr4g057850, Medtr4g058000, Medtr4g059340,
Medtr4g061130, Medtr4g061370, Medtr4g063570, Medtr4g064967, Medtr4g064983, Medtr4g065007, Medtr4g066100, Medtr4g068670, Medtr4g068970, Medtr4g069410, Medtr4g070930, Medtr4g071210, Medtr4g071330, Medtr4g071665, Medtr4g072780, Medtr4g074640, Medtr4g075060, Medtr4g075110, Medtr4g075230, Medtr4g075760, Medtr4g076560, Medtr4g078120, Medtr4g078220, Medtr4g078410, Medtr4g079360,
Medtr4g082980, Medtr4g083130, Medtr4g084190, Medtr4g084280, Medtr4g085550, Medtr4g085970, Medtr4g086160, Medtr4g086260, Medtr4g087310, Medtr4g087630, Medtr4g088025, Medtr4g088055, Medtr4g088340, Medtr4g088520, Medtr4g088680, Medtr4g088930, Medtr4g089105, Medtr4g090350, Medtr4g093560, Medtr4g094218, Medtr4g094298, Medtr4g094332, Medtr4g094355, Medtr4g097020, Medtr4g097480,
Medtr4g098640, Medtr4g102590, Medtr4g107140, Medtr4g107200, Medtr4g107890, Medtr4g108950, Medtr4g109430, Medtr4g111945, Medtr4g113020, Medtr4g113840, Medtr4g113920, Medtr4g115170, Medtr4g116465, Medtr4g116870, Medtr4g117090, Medtr4g117730, Medtr4g117990, Medtr4g121550, Medtr4g122240, Medtr4g122580, Medtr4g122770, Medtr4g125330, Medtr4g125490, Medtr4g126280, Medtr4g126770,
Medtr4g127000, Medtr4g127200, Medtr4g127930, Medtr4g128210, Medtr4g130790, Medtr4g131330, Medtr4g131335, Medtr4g132940, Medtr4g132950, Medtr4g133530, Medtr4g133570, Medtr4g134790, Medtr4g134910, Medtr4g451295, Medtr4g461080, Medtr5g005230, Medtr5g006660, Medtr5g007470, Medtr5g008215, Medtr5g008690, Medtr5g009100, Medtr5g009460, Medtr5g011415, Medtr5g012630, Medtr5g013150,
Medtr5g013970, Medtr5g013975, Medtr5g015540, Medtr5g015670, Medtr5g015780, Medtr5g016180, Medtr5g017420, Medtr5g019020, Medtr5g019330, Medtr5g020580, Medtr5g023180, Medtr5g023320, Medtr5g023350, Medtr5g023580, Medtr5g026210, Medtr5g026840, Medtr5g026850, Medtr5g027200, Medtr5g029640, Medtr5g029670, Medtr5g029950, Medtr5g032060, Medtr5g032350, Medtr5g033850, Medtr5g033860,
Medtr5g035180, Medtr5g036660, Medtr5g038410, Medtr5g039560, Medtr5g040420, Medtr5g040850, Medtr5g042243, Medtr5g043850, Medtr5g044100, Medtr5g044110, Medtr5g044170, Medtr5g046040, Medtr5g047770, Medtr5g048010, Medtr5g049630, Medtr5g049760, Medtr5g058920, Medtr5g062105, Medtr5g062660, Medtr5g064040, Medtr5g067510, Medtr5g067640, Medtr5g068830, Medtr5g070082, Medtr5g070950,
Medtr5g071930, Medtr5g074640, Medtr5g075340, Medtr5g077080, Medtr5g077600, Medtr5g077750, Medtr5g079550, Medtr5g079910, Medtr5g080920, Medtr5g080940, Medtr5g081760, Medtr5g081870, Medtr5g083820, Medtr5g089345, Medtr5g089820, Medtr5g090980, Medtr5g091250, Medtr5g091640, Medtr5g093000, Medtr5g095235, Medtr5g095670, Medtr5g095820, Medtr5g096090, Medtr5g096215, Medtr5g098140,
Medtr5g098840, Medtr5g099210, Medtr5g459350, Medtr6g004020, Medtr6g004880, Medtr6g005010, Medtr6g007650, Medtr6g012760, Medtr6g013180, Medtr6g013185, Medtr6g014880, Medtr6g015280, Medtr6g016020, Medtr6g017260, Medtr6g018930, Medtr6g022020, Medtr6g023280, Medtr6g023590, Medtr6g024090, Medtr6g027960, Medtr6g032885, Medtr6g032895, Medtr6g033000, Medtr6g033320, Medtr6g033495,
Medtr6g033895, Medtr6g034705, Medtr6g036573, Medtr6g040280, Medtr6g045353, Medtr6g048250, Medtr6g060280, Medtr6g061650, Medtr6g065150, Medtr6g071360, Medtr6g073540, Medtr6g078630, Medtr6g078950, Medtr6g079470, Medtr6g079650, Medtr6g080300, Medtr6g081320, Medtr6g083130, Medtr6g084990, Medtr6g086030, Medtr6g088520, Medtr6g088530, Medtr6g088660, Medtr6g091700, Medtr6g091720,
Medtr6g091750, Medtr6g461670, Medtr6g463310, Medtr6g463330, Medtr6g471010, Medtr7g010900, Medtr7g012400, Medtr7g015190, Medtr7g021720, Medtr7g022420, Medtr7g024020, Medtr7g027890, Medtr7g032630, Medtr7g033690, Medtr7g033700, Medtr7g034605, Medtr7g037420, Medtr7g047440, Medtr7g053520, Medtr7g055873, Medtr7g055950, Medtr7g056677, Medtr7g057530, Medtr7g058970, Medtr7g060340,
Medtr7g060660, Medtr7g060740, Medtr7g061330, Medtr7g065050, Medtr7g067080, Medtr7g068810, Medtr7g069080, Medtr7g069230, Medtr7g069250, Medtr7g069270, Medtr7g069970, Medtr7g072870, Medtr7g073480, Medtr7g073640, Medtr7g073710, Medtr7g074930, Medtr7g075220, Medtr7g078760, Medtr7g080300, Medtr7g081130, Medtr7g083585, Medtr7g083930, Medtr7g085540, Medtr7g086660, Medtr7g087250,
Medtr7g087970, Medtr7g088050, Medtr7g088070, Medtr7g088360, Medtr7g088530, Medtr7g088880, Medtr7g089290, Medtr7g090200, Medtr7g090600, Medtr7g090640, Medtr7g090650, Medtr7g094080, Medtr7g094170, Medtr7g094260, Medtr7g094360, Medtr7g094400, Medtr7g094410, Medtr7g094710, Medtr7g095010, Medtr7g096890, Medtr7g098630, Medtr7g101385, Medtr7g102590, Medtr7g102730, Medtr7g104320,
Medtr7g104350, Medtr7g104900, Medtr7g105220, Medtr7g105230, Medtr7g107240, Medtr7g110640, Medtr7g112400, Medtr7g113650, Medtr7g114260, Medtr7g114570, Medtr7g114600, Medtr7g114730, Medtr7g114930, Medtr7g114960, Medtr7g116150, Medtr7g117595, Medtr7g117600, Medtr7g406850, Medtr7g444820, Medtr7g445370, Medtr7g451720, Medtr8g005980, Medtr8g008735, Medtr8g012580, Medtr8g014390,
Medtr8g014460, Medtr8g017090, Medtr8g019480, Medtr8g020390, Medtr8g020540, Medtr8g021330, Medtr8g022250, Medtr8g023290, Medtr8g024400, Medtr8g027040, Medtr8g027375, Medtr8g028640, Medtr8g030490, Medtr8g030620, Medtr8g030730, Medtr8g033350, Medtr8g033430, Medtr8g035970, Medtr8g036105, Medtr8g038550, Medtr8g044020, Medtr8g046440, Medtr8g051670, Medtr8g059740, Medtr8g059750,
Medtr8g062140, Medtr8g063580, Medtr8g064300, Medtr8g064340, Medtr8g068855, Medtr8g068870, Medtr8g071090, Medtr8g071970, Medtr8g072340, Medtr8g073110, Medtr8g073140, Medtr8g075390, Medtr8g075820, Medtr8g076740, Medtr8g076830, Medtr8g076870, Medtr8g077150, Medtr8g077570, Medtr8g079890, Medtr8g080160, Medtr8g083300, Medtr8g085280, Medtr8g085750, Medtr8g085810, Medtr8g086330,
Medtr8g086350, Medtr8g086360, Medtr8g086420, Medtr8g087890, Medtr8g088230, Medtr8g088720, Medtr8g088800, Medtr8g089935, Medtr8g090060, Medtr8g090070, Medtr8g090095, Medtr8g090120, Medtr8g090210, Medtr8g090330, Medtr8g091370, Medtr8g092870, Medtr8g094080, Medtr8g094750, Medtr8g095580, Medtr8g096820, Medtr8g097200, Medtr8g097300, Medtr8g098750, Medtr8g099275, Medtr8g099280,
Medtr8g099290, Medtr8g099365, Medtr8g099380, Medtr8g099770, Medtr8g100125, Medtr8g101650, Medtr8g101880, Medtr8g102040, Medtr8g102050, Medtr8g102470, Medtr8g103227, Medtr8g105340, Medtr8g105780, Medtr8g106220, Medtr8g106990, Medtr8g446850, Medtr8g463270, Medtr8g464900, Medtr8g465520, Medtr8g469150, Medtr8g479380

Regulon: Medtr5g083340 targets
